Chondroitin sulfate biosynthesis in Drosophila mauritiana

Class: Glycan metabolism. Proteins placed by automatic annotation (unreviewed entries).

Member: protein xylosyltransferase (EC 2.4.2.26). Genes: LOC117141761 (A0A6P8JY98)
  L-seryl-[protein] + UDP-alpha-D-xylose = 3-O-(beta-D-xylosyl)-L-seryl-[protein] + UDP + H(+) [RHEA:50192]
